Organism: Carica papaya
Source: MapMan bin assignment (PLAZA 5.0)

Genes assigned to this bin (1):
- Cpa.g.sc132.54

MapMan bin: Protein biosynthesis > translation initiation > Pre-Initiation Complex (PIC) module > eIF1 PIC assembly factor activity > assembly factor (eIF1A)
Identifier: 17.4.1.1.2
Parent bin: Protein biosynthesis > translation initiation > Pre-Initiation Complex (PIC) module > eIF1 PIC assembly factor activity
